A KEGG organism pathway
Organism: Ceratitis capitata (Mediterranean fruit fly) (Eukaryotes > Animals > Insects > Diptera)
Derived from the reference map by orthology, which does not show that the pathway is active here.
Only part of this genome's gene assignments is listed here.

Reaction sequence 1:
(1) Starch => D-Glucose 1-phosphate. Starch + Orthophosphate <=> Amylose + D-Glucose 1-phosphate (R02111, EC 2.4.1.1). Catalysed by glycogen phosphorylase: 101456243; glycogen debranching enzyme: 101461022.
(2) D-Glucose 1-phosphate <=> D-Glucose 6-phosphate (R08639, EC 5.4.2.2). Catalysed by phosphoglucomutase: Pgm1 (101449044), 101449565, Pgm2a (101455901).

Reaction sequence 2 (genes listed for only part of it):
(1) D-Glucose 1-phosphate => UDP-glucose. UTP + D-Glucose 1-phosphate <=> Diphosphate + UDP-glucose (R00289, EC 2.7.7.9). Catalysed by UTP--glucose-1-phosphate uridylyltransferase: UGP (101457374).
(2) UDP-glucose => Amylose. UDP-glucose + Amylose <=> UDP + Amylose (R00292, EC 2.4.1.11). Catalysed by glycogen synthase: GlyS (101450392).
(3) From the substrate of step 1: D-Glucose 1-phosphate => ADP-glucose. Reaction R00948.
(4) ADP-glucose => Amylose. Reaction R02421.
(5) Amylose <=> Starch (R02110, EC 2.4.1.18). Catalysed by 1,4-alpha-glucan branching enzyme: AGBE (101448832).

Further reactions:
- D-Glucose => D-Glucose 6-phosphate. ATP + D-Glucose <=> ADP + D-Glucose 6-phosphate (R00299, EC 2.7.1.1). Catalysed by hexokinase: 101460574, 101460894, Hex-A (101461489).
- D-Glucose 6-phosphate => D-Glucose. D-Glucose 6-phosphate + H2O <=> D-Glucose + Orthophosphate (R00303, EC 3.1.3.9). Catalysed by glucose-6-phosphatase: G6P (101455941).
- alpha,alpha-Trehalose => D-Glucose. alpha,alpha-Trehalose + H2O <=> 2 D-Glucose (R00010, EC 3.2.1.28). Catalysed by alpha,alpha-trehalase: 101456976.
- D-Glucose 6-phosphate <=> D-Fructose 6-phosphate (R00771, EC 5.3.1.9). Catalysed by glucose-6-phosphate isomerase: Pgi (101453773).
- UDP-glucose + D-Glucose 6-phosphate => alpha,alpha'-Trehalose 6-phosphate. UDP-glucose + alpha-D-Glucose 6-phosphate <=> UDP + alpha,alpha'-Trehalose 6-phosphate (R02737, EC 2.4.1.15). Catalysed by trehalose 6-phosphate synthase/phosphatase: Tps1 (101461057).
- alpha,alpha'-Trehalose 6-phosphate => alpha,alpha-Trehalose. alpha,alpha'-Trehalose 6-phosphate + H2O <=> alpha,alpha-Trehalose + Orthophosphate (R02778, EC 3.1.3.12). Catalysed by trehalose 6-phosphate phosphatase: 101460102, 101460279, 101460706; trehalose 6-phosphate synthase/phosphatase: Tps1.
- Starch <=> Dextrin + Maltose (R02112, EC 3.2.1.1). Catalysed by alpha-amylase: 101448354, 101448813, 101452749, 105665524.
- Maltose => D-Glucose. Maltose + H2O <=> 2 D-Glucose (R00028, EC 3.2.1.20). Catalysed by alpha-glucosidase: 101451645, 101451899, 101452194, 101452333, 101452558, 101458653, 101459006, 101459188, 101459365, 101459552, 101460875, 101461370, 101462844, 101463025, 110118701, 111591614.
- Maltodextrin => Maltose. Maltodextrin + H2O <=> Maltose (R11262, EC 3.2.1.1). Catalysed by alpha-amylase: 101448354, 101448813, 101452749, 105665524.
- Sucrose => D-Glucose + D-Fructose. Sucrose + H2O <=> D-Fructose + D-Glucose (R00801, EC 3.2.1.20). Catalysed by alpha-glucosidase: 101451645, 101451899, 101452194, 101452333, 101452558, 101458653, 101459006, 101459188, 101459365, 101459552, 101460875, 101461370, 101462844, 101463025, 110118701, 111591614.
- D-Fructose => D-Fructose 6-phosphate. ATP + D-Fructose <=> ADP + D-Fructose 6-phosphate (R00760, EC 2.7.1.1). Catalysed by hexokinase: 101460574, 101460894, Hex-A.

This pathway is Starch and sucrose metabolism - Ceratitis capitata (Mediterranean fruit fly).
KEGG pathway ccat00500
Class: Metabolism > Carbohydrate metabolism

Modules complete in this genome:
- Glycogen degradation, glycogen => glucose-6P (M00855)
